EMBL GEMs Calditerricola satsumensis JCM 14719: Transport, Inner Membrane
Organism: Calditerricola satsumensis JCM 14719
78 reactions and 18 genes.
The model file names no subsystems; reactions are grouped by the subsystem or pathway that their identifiers have in BiGG, VMH, KEGG or MetaCyc, so a group may be only a fragment of its pathway.

- 1,2-Diacyl-sn-glycerol (didodecanoyl, n-C12:0) [periplasm] → 1,2-Diacyl-sn-glycerol (didodecanoyl, n-C12:0) [cytosol]. 1,2 diacylglycerol transport via flipping (periplasm to cytoplasm, n-C12:0), no gene assigned.
- 1,2-Diacyl-sn-glycerol (ditetradecanoyl, n-C14:0) [periplasm] → 1,2-Diacyl-sn-glycerol (ditetradecanoyl, n-C14:0) [cytosol]. 1,2 diacylglycerol transport via flipping (periplasm to cytoplasm, n-C14:0), no gene assigned.
- 1,2-Diacyl-sn-glycerol (ditetradec-7-enoyl, n-C14:1) [periplasm] → 1,2-Diacyl-sn-glycerol (ditetradec-7-enoyl, n-C14:1) [cytosol]. 1,2 diacylglycerol transport via flipping (periplasm to cytoplasm, n-C14:1), no gene assigned.
- 1,2-Diacyl-sn-glycerol (dihexadecanoyl, n-C16:0) [periplasm] → 1,2-Diacyl-sn-glycerol (dihexadecanoyl, n-C16:0) [cytosol]. 1,2 diacylglycerol transport via flipping (periplasm to cytoplasm, n-C16:0), no gene assigned.
- 1,2-Diacyl-sn-glycerol (dihexadec-9-enoyl, n-C16:1) [periplasm] → 1,2-Diacyl-sn-glycerol (dihexadec-9-enoyl, n-C16:1) [cytosol]. 1,2 diacylglycerol transport via flipping (periplasm to cytoplasm, n-C16:1), no gene assigned.
- 1,2-Diacyl-sn-glycerol (dioctadecanoyl, n-C18:0) [periplasm] → 1,2-Diacyl-sn-glycerol (dioctadecanoyl, n-C18:0) [cytosol]. 1,2 diacylglycerol transport via flipping (periplasm to cytoplasm, n-C18:0), no gene assigned.
- 1,2-Diacyl-sn-glycerol (dioctadec-11-enoyl, n-C18:1) [periplasm] → 1,2-Diacyl-sn-glycerol (dioctadec-11-enoyl, n-C18:1) [cytosol]. 1,2 diacylglycerol transport via flipping (periplasm to cytoplasm, n-C18:1), no gene assigned.
- 2-Acyl-sn-glycero-3-phosphoethanolamine (n-C14:0) [periplasm] → 2-Acyl-sn-glycero-3-phosphoethanolamine (n-C14:0) [cytosol]. 2-Acyl-sn-glycero-3-phosphoethanolamine (n-C14:0) transporter via facilitated diffusion (periplasm), no gene assigned.
- 2-Acyl-sn-glycero-3-phosphoethanolamine (n-C14:1) [periplasm] → 2-Acyl-sn-glycero-3-phosphoethanolamine (n-C14:1) [cytosol]. 2-Acyl-sn-glycero-3-phosphoethanolamine (n-C14:1) transporter via facilitated diffusion (periplasm), no gene assigned.
- 2-Acyl-sn-glycero-3-phosphoethanolamine (n-C16:0) [periplasm] → 2-Acyl-sn-glycero-3-phosphoethanolamine (n-C16:0) [cytosol]. 2-Acyl-sn-glycero-3-phosphoethanolamine (n-C16:0) transporter via facilitated diffusion (periplasm), no gene assigned.
- 2-Acyl-sn-glycero-3-phosphoethanolamine (n-C16:1) [periplasm] → 2-Acyl-sn-glycero-3-phosphoethanolamine (n-C16:1) [cytosol]. 2-Acyl-sn-glycero-3-phosphoethanolamine (n-C16:1) transporter via facilitated diffusion (periplasm), no gene assigned.
- 2-Acyl-sn-glycero-3-phosphoethanolamine (n-C18:1) [periplasm] → 2-Acyl-sn-glycero-3-phosphoethanolamine (n-C18:1) [cytosol]. 2-Acyl-sn-glycero-3-phosphoethanolamine (n-C18:1) transporter via facilitated diffusion (periplasm), no gene assigned.
- 2-Acyl-sn-glycero-3-phosphoglycerol (n-C14:0) [periplasm] → 2-Acyl-sn-glycero-3-phosphoglycerol (n-C14:0) [cytosol]. 2-Acyl-sn-glycero-3-phosphoglycerol (n-C14:0) transporter via facilitated diffusion (periplasm), no gene assigned.
- 2-Acyl-sn-glycero-3-phosphoglycerol (n-C16:1) [periplasm] → 2-Acyl-sn-glycero-3-phosphoglycerol (n-C16:1) [cytosol]. 2-Acyl-sn-glycero-3-phosphoglycerol (n-C16:1) transporter via facilitated diffusion (periplasm), no gene assigned.
- Adenine [periplasm] + H+ [periplasm] ⇌ Adenine [cytosol] + H+ [cytosol]. Adenine transport via proton symport (reversible) (periplasm), encoded by WP_083463074.1.
- ATP [cytosol] + H2O [cytosol] + D-Alanyl-D-alanine [periplasm] → ADP [cytosol] + D-Alanyl-D-alanine [cytosol] + H+ [cytosol] + Phosphate [cytosol]. D-alanyl-D-alanine (DalaDala) transport via ABC system (periplasm), no gene assigned.
- ATP [cytosol] + H2O [cytosol] + L-Arginine [periplasm] → ADP [cytosol] + L-Arginine [cytosol] + H+ [cytosol] + Phosphate [cytosol]. L-arginine transport via ABC system (periplasm) (EC 3.6.3.21), encoded by WP_054669936.1 and WP_054670997.1.
- Agmatine [cytosol] + L-Arginine [periplasm] ⇌ L-Arginine [cytosol] + Agmatine [periplasm]. Arginine/agmatine antiport (periplasm), no gene assigned.
- Arsenite [cytosol] + ATP [cytosol] + H2O [cytosol] → ADP [cytosol] + H+ [cytosol] + Phosphate [cytosol] + Arsenite [periplasm]. Arsenite efflux via ATP hydrolysis (periplasm) (EC 3.6.3.16), no gene assigned.
- H+ [periplasm] + Arsenate [periplasm] ⇌ Arsenate [cytosol] + H+ [cytosol]. Arsenate reversible transport via symport (periplasm), encoded by WP_054671898.1.
- H+ [periplasm] + Benzoate [periplasm] → H+ [cytosol] + Benzoate [cytosol]. Benzoate transport in via proton symport (periplasm), encoded by WP_054671354.1.
- CO2 [periplasm] ⇌ CO2 [cytosol]. CO2 transporter via diffusion (periplasm), spontaneous (no gene).
- L-Cysteine [cytosol] → L-Cysteine [periplasm]. L-cysteine export via facilitated transport, encoded by WP_054672045.1.
- H+ [periplasm] + D-Lactate [periplasm] ⇌ H+ [cytosol] + D-Lactate [cytosol]. D-lactate transport via proton symport (periplasm), encoded by WP_054673162.1.
- Ethanol [periplasm] ⇌ Ethanol [cytosol]. Ethanol reversible transport via diffusion (periplasm), spontaneous (no gene).
- ATP [cytosol] + H2O [cytosol] + Glycerophosphoglycerol [periplasm] → ADP [cytosol] + Glycerophosphoglycerol [cytosol] + H+ [cytosol] + Phosphate [cytosol]. Sn-glycerol-3-phosphoglycerol transport via ABC system (periplasm), no gene assigned.
- D-Gluconate [periplasm] + H+ [periplasm] ⇌ D-Gluconate [cytosol] + H+ [cytosol]. D-gluconate transport via proton symport, reversible (periplasm), encoded by WP_054669905.1.
- D-Glucuronate [periplasm] + H+ [periplasm] ⇌ D-Glucuronate [cytosol] + H+ [cytosol]. D-glucuronate transport via proton symport, reversible (periplasm), no gene assigned.
- ATP [cytosol] + H2O [cytosol] + L-Glutamine [periplasm] → ADP [cytosol] + L-Glutamine [cytosol] + H+ [cytosol] + Phosphate [cytosol]. L-glutamine transport via ABC system (periplasm) (EC 3.6.3.21), encoded by WP_054669936.1 and WP_054670997.1.
- Glycolate [periplasm] + H+ [periplasm] ⇌ Glycolate [cytosol] + H+ [cytosol]. Glycolate transport via proton symport, reversible (periplasm), encoded by WP_054673162.1.
- Glycerol [cytosol] ⇌ Glycerol [periplasm]. Glycerol transport via channel (periplasm), spontaneous (no gene).
- Guanine [periplasm] + H+ [periplasm] → Guanine [cytosol] + H+ [cytosol]. Guanine transport in via proton symport (periplasm), encoded by WP_083463074.1.
- H2O [periplasm] ⇌ H2O [cytosol]. H2O transport via diffusion (periplasm), spontaneous (no gene).
- H2 [periplasm] ⇌ H2 [cytosol]. Hydrogen transport diffusion (periplasm), spontaneous (no gene).
- H+ [periplasm] + Hexanoate (n-C6:0) [periplasm] ⇌ H+ [cytosol] + Hexanoate (n-C6:0) [cytosol]. Hexanoate transport via proton symport, reversible (periplasm), no gene assigned.
- ATP [cytosol] + H2O [cytosol] + L-Histidine [periplasm] → ADP [cytosol] + H+ [cytosol] + L-Histidine [cytosol] + Phosphate [cytosol]. L-histidine transport via ABC system (periplasm) (EC 3.6.3.21), encoded by WP_054669936.1 and WP_054670997.1.
- H+ [periplasm] + L-Histidine [periplasm] ⇌ H+ [cytosol] + L-Histidine [cytosol]. L-histidine reversible transport via proton symport (periplasm), no gene assigned.
- H+ [periplasm] + Hypoxanthine [periplasm] → H+ [cytosol] + Hypoxanthine [cytosol]. Hypoxanthine transport in via proton symport (periplasm), encoded by WP_083463074.1.
- ATP [cytosol] + H2O [cytosol] + L-Leucine [periplasm] → ADP [cytosol] + H+ [cytosol] + L-Leucine [cytosol] + Phosphate [cytosol]. L-leucine transport via ABC system (periplasm), no gene assigned.
- H+ [periplasm] + L-Lactate [periplasm] ⇌ H+ [cytosol] + L-Lactate [cytosol]. L-lactate reversible transport via proton symport (periplasm), encoded by WP_054673162.1.
- ATP [cytosol] + H2O [cytosol] + L-Lysine [periplasm] → ADP [cytosol] + H+ [cytosol] + L-Lysine [cytosol] + Phosphate [cytosol]. L-lysine transport via ABC system (periplasm) (EC 3.6.3.21), encoded by WP_054669936.1 and WP_054670997.1.
- Methanol [periplasm] ⇌ Methanol [cytosol]. Methanol reversible transport via diffusion (periplasm), spontaneous (no gene).
- ATP [cytosol] + H2O [cytosol] + L-Methionine [periplasm] → ADP [cytosol] + H+ [cytosol] + L-Methionine [cytosol] + Phosphate [cytosol]. L-methionine transport via ABC system (periplasm), encoded by (WP_054671130.1 and WP_054672640.1) or (WP_054671130.1 and WP_054672633.1 and WP_054672640.1).
- H+ [periplasm] + Nitrate [periplasm] → H+ [cytosol] + Nitrate [cytosol]. Nitrate transport in via proton symport (periplasm), no gene assigned.
- ATP [cytosol] + H2O [cytosol] + 1,2-didodecanoyl-sn-glycerol 3-phosphate [cytosol] → ADP [cytosol] + H+ [cytosol] + Phosphate [cytosol] + 1,2-didodecanoyl-sn-glycerol 3-phosphate [periplasm]. Phosphatidate transport via ABC system (n-C12:0, periplasm), encoded by WP_054672120.1 or WP_054672320.1.
- ATP [cytosol] + H2O [cytosol] + 1,2-ditetradecanoyl-sn-glycerol 3-phosphate [cytosol] → ADP [cytosol] + H+ [cytosol] + Phosphate [cytosol] + 1,2-ditetradecanoyl-sn-glycerol 3-phosphate [periplasm]. Phosphatidate transport via ABC system (n-C14:0, periplasm), encoded by WP_054672120.1 or WP_054672320.1.
- ATP [cytosol] + H2O [cytosol] + 1,2-ditetradec-7-enoyl-sn-glycerol 3-phosphate [cytosol] → ADP [cytosol] + H+ [cytosol] + Phosphate [cytosol] + 1,2-ditetradec-7-enoyl-sn-glycerol 3-phosphate [periplasm]. Phosphatidate transport via ABC system (n-C14:1, periplasm), encoded by WP_054672120.1 or WP_054672320.1.
- ATP [cytosol] + H2O [cytosol] + 1,2-dihexadecanoyl-sn-glycerol 3-phosphate [cytosol] → ADP [cytosol] + H+ [cytosol] + Phosphate [cytosol] + 1,2-dihexadecanoyl-sn-glycerol 3-phosphate [periplasm]. Phosphatidate transport via ABC system (n-C16:0, periplasm), encoded by WP_054672120.1 or WP_054672320.1.
- ATP [cytosol] + H2O [cytosol] + 1,2-dihexadec-9-enoyl-sn-glycerol 3-phosphate [cytosol] → ADP [cytosol] + H+ [cytosol] + Phosphate [cytosol] + 1,2-dihexadec-9-enoyl-sn-glycerol 3-phosphate [periplasm]. Phosphatidate transport via ABC system (n-C16:1, periplasm), encoded by WP_054672120.1 or WP_054672320.1.
- ATP [cytosol] + H2O [cytosol] + 1,2-dioctadecanoyl-sn-glycerol 3-phosphate [cytosol] → ADP [cytosol] + H+ [cytosol] + Phosphate [cytosol] + 1,2-dioctadecanoyl-sn-glycerol 3-phosphate [periplasm]. Phosphatidate transport via ABC system (n-C18:0, periplasm), encoded by WP_054672120.1 or WP_054672320.1.
- ATP [cytosol] + H2O [cytosol] + 1,2-dioctadec-11-enoyl-sn-glycerol 3-phosphate [cytosol] → ADP [cytosol] + H+ [cytosol] + Phosphate [cytosol] + 1,2-dioctadec-11-enoyl-sn-glycerol 3-phosphate [periplasm]. Phosphatidate transport via ABC system (n-C18:1, periplasm), encoded by WP_054672120.1 or WP_054672320.1.
- ATP [cytosol] + H2O [cytosol] + Phosphatidylethanolamine (didodecanoyl, n-C12:0) [cytosol] → ADP [cytosol] + H+ [cytosol] + Phosphate [cytosol] + Phosphatidylethanolamine (didodecanoyl, n-C12:0) [periplasm]. Phosphatidylethanolamine transport via ABC system (n-C12:0, periplasm), encoded by WP_054672120.1 or WP_054672320.1 or WP_083463062.1.
- ATP [cytosol] + H2O [cytosol] + Phosphatidylethanolamine (ditetradecanoyl, n-C14:0) [cytosol] → ADP [cytosol] + H+ [cytosol] + Phosphate [cytosol] + Phosphatidylethanolamine (ditetradecanoyl, n-C14:0) [periplasm]. Phosphatidylethanolamine transport via ABC system (n-C14:0, periplasm), encoded by WP_054672120.1 or WP_054672320.1.
- ATP [cytosol] + H2O [cytosol] + Phosphatidylethanolamine (ditetradec-7-enoyl, n-C14:1) [cytosol] → ADP [cytosol] + H+ [cytosol] + Phosphate [cytosol] + Phosphatidylethanolamine (ditetradec-7-enoyl, n-C14:1) [periplasm]. Phosphatidylethanolamine transport via ABC system (n-C14:1, periplasm), encoded by WP_054672120.1 or WP_054672320.1.
- ATP [cytosol] + H2O [cytosol] + Phosphatidylethanolamine (dihexadecanoyl, n-C16:0) [cytosol] → ADP [cytosol] + H+ [cytosol] + Phosphate [cytosol] + Phosphatidylethanolamine (dihexadecanoyl, n-C16:0) [periplasm]. Phosphatidylethanolamine transport via ABC system (n-C16:0, periplasm), encoded by WP_054672120.1 or WP_054672320.1 or WP_083463062.1.
- ATP [cytosol] + H2O [cytosol] + Phosphatidylethanolamine (dihexadec-9enoyl, n-C16:1) [cytosol] → ADP [cytosol] + H+ [cytosol] + Phosphate [cytosol] + Phosphatidylethanolamine (dihexadec-9enoyl, n-C16:1) [periplasm]. Phosphatidylethanolamine transport via ABC system (n-C16:1, periplasm), encoded by WP_054672120.1 or WP_054672320.1 or WP_083463062.1.
- ATP [cytosol] + H2O [cytosol] + Phosphatidylethanolamine (dioctadecanoyl, n-C18:0) [cytosol] → ADP [cytosol] + H+ [cytosol] + Phosphate [cytosol] + Phosphatidylethanolamine (dioctadecanoyl, n-C18:0) [periplasm]. Phosphatidylethanolamine transport via ABC system (n-C18:0, periplasm), encoded by WP_054672120.1 or WP_054672320.1 or WP_083463062.1.
- ATP [cytosol] + H2O [cytosol] + Phosphatidylethanolamine (dioctadec-11-enoyl, n-C18:1) [cytosol] → ADP [cytosol] + H+ [cytosol] + Phosphate [cytosol] + Phosphatidylethanolamine (dioctadec-11-enoyl, n-C18:1) [periplasm]. Phosphatidylethanolamine transport via ABC system (n-C18:1, periplasm), encoded by WP_054672120.1 or WP_054672320.1 or WP_083463062.1.
- ATP [cytosol] + H2O [cytosol] + Phosphatidylglycerol (didodecanoyl, n-C12:0) [cytosol] → ADP [cytosol] + H+ [cytosol] + Phosphate [cytosol] + Phosphatidylglycerol (didodecanoyl, n-C12:0) [periplasm]. Phosphatidylglycerol transport via ABC system (n-C12:0, periplasm), encoded by WP_054672120.1 or WP_054672320.1.
- ATP [cytosol] + H2O [cytosol] + Phosphatidylglycerol (ditetradecanoyl, n-C14:0) [cytosol] → ADP [cytosol] + H+ [cytosol] + Phosphate [cytosol] + Phosphatidylglycerol (ditetradecanoyl, n-C14:0) [periplasm]. Phosphatidylglycerol transport via ABC system (n-C14:0, periplasm), encoded by WP_054672120.1 or WP_054672320.1.
- ATP [cytosol] + H2O [cytosol] + Phosphatidylglycerol (dihexadecanoyl, n-C16:0) [cytosol] → ADP [cytosol] + H+ [cytosol] + Phosphate [cytosol] + Phosphatidylglycerol (dihexadecanoyl, n-C16:0) [periplasm]. Phosphatidylglycerol transport via ABC system (n-C16:0, periplasm), encoded by WP_054672120.1 or WP_054672320.1.
- ATP [cytosol] + H2O [cytosol] + Phosphatidylglycerol (dihexadec-9-enoyl, n-C16:1) [cytosol] → ADP [cytosol] + H+ [cytosol] + Phosphate [cytosol] + Phosphatidylglycerol (dihexadec-9-enoyl, n-C16:1) [periplasm]. Phosphatidylglycerol transport via ABC system (n-C16:1, periplasm), encoded by WP_054672120.1 or WP_054672320.1.
- ATP [cytosol] + H2O [cytosol] + Phosphatidylglycerol (dioctadecanoyl, n-C18:0) [cytosol] → ADP [cytosol] + H+ [cytosol] + Phosphate [cytosol] + Phosphatidylglycerol (dioctadecanoyl, n-C18:0) [periplasm]. Phosphatidylglycerol transport via ABC system (n-C18:0, periplasm), encoded by WP_054672120.1 or WP_054672320.1.
- ATP [cytosol] + H2O [cytosol] + Phosphatidylglycerol (dioctadec-11-enoyl, n-C18:1) [cytosol] → ADP [cytosol] + H+ [cytosol] + Phosphate [cytosol] + Phosphatidylglycerol (dioctadec-11-enoyl, n-C18:1) [periplasm]. Phosphatidylglycerol transport via ABC system (n-C18:1, periplasm), encoded by WP_054672120.1 or WP_054672320.1.
- ATP [cytosol] + H2O [cytosol] + Phosphatidylglycerophosphate (didodecanoyl, n-C12:0) [cytosol] → ADP [cytosol] + H+ [cytosol] + Phosphate [cytosol] + Phosphatidylglycerophosphate (didodecanoyl, n-C12:0) [periplasm]. Phosphatidylglycerophosphate transport via ABC system (n-C12:0, periplasm), encoded by WP_054672120.1 or WP_054672320.1 or WP_083463062.1.
- ATP [cytosol] + H2O [cytosol] + Phosphatidylglycerophosphate (ditetradecanoyl, n-C14:0) [cytosol] → ADP [cytosol] + H+ [cytosol] + Phosphate [cytosol] + Phosphatidylglycerophosphate (ditetradecanoyl, n-C14:0) [periplasm]. Phosphatidylglycerophosphate transport via ABC system (n-C14:0, periplasm), encoded by WP_054672120.1 or WP_054672320.1.
- ATP [cytosol] + H2O [cytosol] + Phosphatidylglycerophosphate (ditetradec-7-enoyl, n-C14:1) [cytosol] → ADP [cytosol] + H+ [cytosol] + Phosphate [cytosol] + Phosphatidylglycerophosphate (ditetradec-7-enoyl, n-C14:1) [periplasm]. Phosphatidylglycerophosphate transport via ABC system (n-C14:1, periplasm), encoded by WP_054672120.1 or WP_054672320.1.
- ATP [cytosol] + H2O [cytosol] + Phosphatidylglycerophosphate (dihexadecanoyl, n-C16:0) [cytosol] → ADP [cytosol] + H+ [cytosol] + Phosphate [cytosol] + Phosphatidylglycerophosphate (dihexadecanoyl, n-C16:0) [periplasm]. Phosphatidylglycerophosphate transport via ABC system (n-C16:0, periplasm), encoded by WP_054672120.1 or WP_054672320.1 or WP_083463062.1.
- ATP [cytosol] + H2O [cytosol] + Phosphatidylglycerophosphate (dihexadec-9-enoyl, n-C16:1) [cytosol] → ADP [cytosol] + H+ [cytosol] + Phosphate [cytosol] + Phosphatidylglycerophosphate (dihexadec-9-enoyl, n-C16:1) [periplasm]. Phosphatidylglycerophosphate transport via ABC system (n-C16:1, periplasm), encoded by WP_054672120.1 or WP_054672320.1 or WP_083463062.1.
- ATP [cytosol] + H2O [cytosol] + Phosphatidylglycerophosphate (dioctadecanoyl, n-C18:0) [cytosol] → ADP [cytosol] + H+ [cytosol] + Phosphate [cytosol] + Phosphatidylglycerophosphate (dioctadecanoyl, n-C18:0) [periplasm]. Phosphatidylglycerophosphate transport via ABC system (n-C18:0, periplasm), encoded by WP_054672120.1 or WP_054672320.1 or WP_083463062.1.
- ATP [cytosol] + H2O [cytosol] + Phosphatidylglycerophosphate (dioctadec-11-enoyl, n-C18:1) [cytosol] → ADP [cytosol] + H+ [cytosol] + Phosphate [cytosol] + Phosphatidylglycerophosphate (dioctadec-11-enoyl, n-C18:1) [periplasm]. Phosphatidylglycerophosphate transport via ABC system (n-C18:1, periplasm), encoded by WP_054672120.1 or WP_054672320.1 or WP_083463062.1.
- Sodium [periplasm] + Propionate (n-C3:0) [periplasm] → Sodium [cytosol] + Propionate (n-C3:0) [cytosol]. Na+/Propionate symporter (periplasm), encoded by WP_054669502.1.
- H+ [periplasm] + Phenylpropanoate [periplasm] ⇌ H+ [cytosol] + Phenylpropanoate [cytosol]. 3-phenylpropionate transport via proton symport, reversible (periplasm), encoded by WP_054671502.1.
- Sodium [periplasm] + L-Proline [periplasm] → Sodium [cytosol] + L-Proline [cytosol]. Na+/Proline-L symporter (periplasm), encoded by WP_054669502.1.
- H+ [periplasm] + Shikimate [periplasm] → H+ [cytosol] + Shikimate [cytosol]. Shikimate transport in via proton symport (periplasm), encoded by WP_054670855.1.
- H+ [periplasm] + 4-Hydroxybenzoate [periplasm] ⇌ 4-Hydroxybenzoate [cytosol] + H+ [cytosol]. UHBZ1t LPAREN pp RPAREN, encoded by WP_054671354.1.
- H+ [periplasm] + Uracil [periplasm] → H+ [cytosol] + Uracil [cytosol]. Uracil transport in via proton symport (periplasm), encoded by WP_054669607.1.
- H+ [periplasm] + L-Valine [periplasm] ⇌ H+ [cytosol] + L-Valine [cytosol]. L-valine reversible transport via proton symport (periplasm), no gene assigned.